7-cyano-7-deazaguanine biosynthesis in Aminobacterium colombiense DSM 12261

Class: Purine metabolism. Proteins placed by automatic annotation (unreviewed entries).

Member: 6-carboxytetrahydropterin synthase (EC 4.1.2.50). Genes: Amico_1414 (D5EG49)
  7,8-dihydroneopterin 3'-triphosphate + H2O = 6-carboxy-5,6,7,8-tetrahydropterin + triphosphate + acetaldehyde + 2 H(+) [RHEA:27966]
